Pathway: Bacterial chemotaxis - Nitrogeniibacter mangrovi
KEGG pathway azq02030
Organism: Nitrogeniibacter mangrovi (Prokaryotes > Bacteria > Betaproteobacteria > Nitrogeniibacter)
Derived from the reference map by orthology, which does not show that the pathway is active here.
Class: Cellular Processes > Cell motility

## Interactions and regulation (reference wiring, genes placed by orthology)
Key: -> activation, -| inhibition, => induced expression, =| repressed expression, --- binding, -+- dissociation, ..> indirect effect, -/- lost interaction, ... state change.
G3580_03620 [cheA]/G3580_11840 [cheA]/G3580_11905 [cheA] -> cheY group (cheY, G3580_03605 [cheY], G3580_11910 [cheY], G3580_15675 [cheY]); G3580_03640 [cheB]/G3580_11875 [cheB]/G3580_15150 [cheBR]; G3580_11855 [cheV]/G3580_11860 [cheV] (phosphorylation)
G3580_03640 [cheB]/G3580_11875 [cheB]/G3580_15150 [cheBR] -> G3580_03610 [mcp] group (G3580_03610 [mcp], G3580_03625 [mcp], G3580_05560 [mcp], G3580_06005 [mcp], G3580_06440 [mcp], G3580_07850 [mcp], G3580_09510 [mcp], G3580_11865 [mcp], G3580_11890 [mcp], G3580_11895 [mcp], G3580_11915 [mcp], G3580_12145 [mcp], G3580_16975 [mcp]); G3580_14580 [aer] (demethylation, inhibition)
G3580_14580 [aer] -> the complex of G3580_03630 [cheW]/G3580_11900 [cheW] + G3580_03620 [cheA]/G3580_11840 [cheA]/G3580_11905 [cheA]
G3580_03610 [mcp] group -> the complex of G3580_03630 [cheW]/G3580_11900 [cheW] + G3580_03620 [cheA]/G3580_11840 [cheA]/G3580_11905 [cheA]
cheY group ..> the complex of fliN + fliM + fliG
the complex of fliN + fliM + fliG ..> the complex of motA/G3580_12535 [motA] + motB/motD/G3580_16630 [motB]
cheD/G3580_03645 [cheD] -> G3580_03610 [mcp] group; G3580_14580 [aer]
G3580_03635 [cheR]/G3580_11885 [cheR]/G3580_15150 [cheBR] -> G3580_03610 [mcp] group; G3580_14580 [aer] (methylation, inhibition)
cheZ -| cheY group (dephosphorylation)
fliN -| cheY group (dephosphorylation)

## Genes
G3580_03610: hypothetical protein [K03406]
G3580_03625: methyl-accepting chemotaxis protein [K03406]
G3580_05560: methyl-accepting chemotaxis protein [K03406]
G3580_06005: methyl-accepting chemotaxis protein [K03406]
G3580_06440: methyl-accepting chemotaxis protein [K03406]
G3580_07850: HAMP domain-containing protein [K03406]
G3580_09510: methyl-accepting chemotaxis protein [K03406]
G3580_11865: methyl-accepting chemotaxis protein [K03406]
G3580_11890: PAS domain S-box protein [K03406]
G3580_11895: PAS domain S-box protein [K03406]
G3580_11915: chemotaxis protein [K03406]
G3580_12145: methyl-accepting chemotaxis protein [K03406]
G3580_16975: methyl-accepting chemotaxis protein [K03406]
G3580_14580: methyl-accepting chemotaxis protein [K03776]
G3580_03620: chemotaxis protein CheA [K03407; EC 2.7.13.3]
G3580_11840: chemotaxis protein CheA [K03407; EC 2.7.13.3]
G3580_11905: chemotaxis protein CheA [K03407; EC 2.7.13.3]
G3580_03630: purine-binding chemotaxis protein CheW [K03408]
G3580_11900: chemotaxis protein CheW [K03408]
G3580_03605: response regulator [K03413]
cheY (G3580_11850): chemotaxis protein CheY [K03413]
G3580_11910: response regulator [K03413]
G3580_15675: response regulator [K03413]
cheZ (G3580_11845): protein phosphatase CheZ [K03414]
G3580_03640: chemotaxis response regulator protein-glutamate methylesterase [K03412; EC 3.1.1.61, 3.5.1.44]
G3580_11875: chemotaxis response regulator protein-glutamate methylesterase [K03412; EC 3.1.1.61, 3.5.1.44]
G3580_15150: PAS domain S-box protein [K13924; EC 2.1.1.80, 3.1.1.61]
G3580_11855: chemotaxis protein CheV [K03415]
G3580_11860: chemotaxis protein CheV [K03415]
G3580_03645: chemotaxis protein CheD [K03411; EC 3.5.1.44]
cheD (G3580_11880): chemoreceptor glutamine deamidase CheD [K03411; EC 3.5.1.44]
G3580_03635: protein-glutamate O-methyltransferase [K00575; EC 2.1.1.80]
G3580_11885: chemotaxis protein CheR [K00575; EC 2.1.1.80]
fliG (G3580_06135): flagellar motor switch protein FliG [K02410]
fliM (G3580_06105): flagellar motor switch protein FliM [K02416]
fliN (G3580_06100): flagellar motor switch protein FliN [K02417]
motA (G3580_11925): flagellar motor stator protein MotA [K02556]
G3580_12535: flagellar motor protein [K02556]
motB (G3580_11920): flagellar motor protein MotB [K02557]
motD (G3580_12530): flagellar motor protein MotD [K02557]
G3580_16630: peptidoglycan -binding protein [K02557]
